Pyridoxine 5'-phosphate biosynthesis in Chrysemys picta bellii

Class: Cofactor biosynthesis. Proteins placed by automatic annotation (unreviewed entries).

Sub-pathway: pyridoxine 5'-phosphate from D-erythrose 4-phosphate
Step 3 of 5: phosphoserine transaminase (EC 2.6.1.52). Genes: PSAT1 (A0A8C3I1E3)
  O-phospho-L-serine + 2-oxoglutarate = 3-phosphooxypyruvate + L-glutamate [RHEA:14329]
